Folate Metabolism in Peptoniphilus rhinitidis 1 13
Subsystem of EMBL GEMs Peptoniphilus rhinitidis 1 13, a genome-scale metabolic model of Peptoniphilus rhinitidis 1 13. It holds 10 reactions and 9 genes.
The model file names no subsystems; reactions are grouped by the subsystem or pathway that their identifiers have in BiGG, VMH, KEGG or MetaCyc, so a group may be only a fragment of its pathway.

reaction | equation | compartment | EC | gene rule | PMID
Alkaline phosphatase  Dihydroneopterin | 2-Amino-4-hydroxy-6-(erythro-1,2,3-trihydroxypropyl)dihydropteridine triphosphate + 3 H2O => Dihydroneopterin + 2 H+ + 3 Phosphate | cytosol | 3.1.3.1 | WP_010246211.1 | -
Dihydrofolate reductase | 7,8-Dihydrofolate + NADP+ <=> NADPH + Folate | cytosol | - | WP_010242639.1 | -
Formimidoyltransferase cyclodeaminase reversible | 2 H+ + 5forthf c => 5,10-Methenyltetrahydrofolate + Ammonium | cytosol | 4.3.1.4 | - | -
Methenyltetrahydrofolate cyclohydrolase | H2O + 5,10-Methenyltetrahydrofolate <=> 10-Formyltetrahydrofolate + H+ | cytosol | 3.5.4.9 | WP_010244525.1 or WP_010244528.1 or WP_010245798.1 | -
Methylenetetrahydrofolate dehydrogenase (NADP) | 5,10-Methylenetetrahydrofolate + NADP+ <=> 5,10-Methenyltetrahydrofolate + NADPH | cytosol | 1.5.1.5 | WP_010245798.1 | -
Glycolaldehyde dehydrogenase | Glycolaldehyde + H2O + NAD+ => Glycolate + 2 H+ + NADH | cytosol | 1.2.1.21 | WP_010242461.1 | -
Formimidoyltransferase cyclodeaminase | L-Glutamate + 5forthf c <=> H+ + 5,6,7,8-Tetrahydrofolate + N-Formimidoyl-L-glutamate | cytosol | 4.3.1.4 | WP_010244531.1 | -
Formate-tetrahydrofolate ligase | ATP + Formate + 5,6,7,8-Tetrahydrofolate => 10-Formyltetrahydrofolate + ADP + Phosphate | cytosol | 6.3.4.3 | WP_010244528.1 | -
2-amino-4-hydroxy-6-hydroxymethyldihydropteridine diphosphokinase | ATP + 2 Amino 4 hydroxy 6 hydroxymethyl 7 8 dihydropteridine => AMP + H+ + 2 Amino 4 hydroxy 6 hydroxymethyl 7 8 dihydropteridine diphosphate | cytosol | - | WP_010245284.1 | -
Dihydropteroate synthase | 4-Aminobenzoate + 2 Amino 4 hydroxy 6 hydroxymethyl 7 8 dihydropteridine diphosphate => Dihydropteroate + Diphosphate | cytosol | 2.5.1.15 | WP_010245171.1 | -